MapMan bin: Amino acid metabolism > biosynthesis > aspartate family > aspartate-derived amino acids > methionine > transsulfuration pathway > cystathionine gamma-synthase
Species: Cenchrus purpureus
Database: MapMan bin assignment (PLAZA 5.0)
Identifier: 4.1.2.2.6.1.1
Parent bin: Amino acid metabolism > biosynthesis > aspartate family > aspartate-derived amino acids > methionine > transsulfuration pathway

Genes assigned to this bin (8):
- GWHGAORA056135
- GWHGAORA017910
- GWHGAORA017911
- GWHGAORA027700
- GWHGAORA056128
- GWHGAORA017907
- GWHGAORA017906
- GWHGAORA017908
